Choline degradation in Pectobacterium parmentieri

Class: Amine and polyamine metabolism. Proteins placed by automatic annotation (unreviewed entries).

Member: choline trimethylamine-lyase (EC 4.3.99.4). Genes: cutC (W5S_3855, A0A0H3I8V8)
  choline = trimethylamine + acetaldehyde [RHEA:35095]
Member. Genes: cutD (W5S_3856, A0A0H3ICX3)
  glycyl-[protein] + reduced [flavodoxin] + S-adenosyl-L-methionine = glycin-2-yl radical-[protein] + semiquinone [flavodoxin] + 5'-deoxyadenosine + L-methionine + H(+) [RHEA:61976]
